Ectoine biosynthesis in Nocardia farcinica IFM 10152

Class: Amine and polyamine biosynthesis. Proteins placed by automatic annotation (unreviewed entries).

Sub-pathway: L-ectoine from L-aspartate 4-semialdehyde
Step 1 of 3: diaminobutyrate--2-oxoglutarate transaminase (EC 2.6.1.76). Genes: NFA_12990 (Q5Z097)
  L-2,4-diaminobutanoate + 2-oxoglutarate = L-aspartate 4-semialdehyde + L-glutamate [RHEA:11160]
